# Galactose metabolism - Marinibacterium anthonyi
KEGG pathway manh00052
Organism: Marinibacterium anthonyi (Prokaryotes > Bacteria > Alphaproteobacteria > Marinibacterium)
Derived from the reference map by orthology, which does not show that the pathway is active here.
Class: Metabolism > Carbohydrate metabolism

Galactonate degradation, De Ley-Doudoroff pathway, galactonate => glycerate-3P (module M00552, complete in this genome):
1) D-Galactonate => 2-Dehydro-3-deoxy-D-galactonate. D-Galactonate <=> 2-Dehydro-3-deoxy-D-galactonate + H2O (R03033, EC 4.2.1.6). Catalysed by galactonate dehydratase: dgoD_1 (LA6_000792).
2) 2-Dehydro-3-deoxy-D-galactonate => 2-Dehydro-3-deoxy-6-phospho-D-galactonate. ATP + 2-Dehydro-3-deoxy-D-galactonate <=> ADP + 2-Dehydro-3-deoxy-6-phospho-D-galactonate (R03387, EC 2.7.1.58). Catalysed by 2-dehydro-3-deoxygalactonokinase: LA6_004711.
3) 2-Dehydro-3-deoxy-6-phospho-D-galactonate => D-Glyceraldehyde 3-phosphate. 2-Dehydro-3-deoxy-6-phospho-D-galactonate <=> Pyruvate + D-Glyceraldehyde 3-phosphate (R01064, EC 4.1.2.21). Catalysed by 2-dehydro-3-deoxyphosphogalactonate aldolase: dgoA (LA6_005480).
4) D-Glyceraldehyde 3-phosphate => 3-Phospho-D-glyceroyl phosphate. D-Glyceraldehyde 3-phosphate + Orthophosphate + NAD+ <=> 3-Phospho-D-glyceroyl phosphate + NADH + H+ (R01061, EC 1.2.1.12). Catalysed by glyceraldehyde 3-phosphate dehydrogenase (phosphorylating): gapA (LA6_002029), gap (LA6_002031).
5) 3-Phospho-D-glyceroyl phosphate => 3-Phospho-D-glycerate. ATP + 3-Phospho-D-glycerate <=> ADP + 3-Phospho-D-glyceroyl phosphate (R01512, EC 2.7.2.3). Catalysed by phosphoglycerate kinase: pgk (LA6_001999).

Galactose degradation, Leloir pathway, galactose => alpha-D-glucose-1P (module M00632, partly present):
1) D-Galactose <=> alpha-D-Galactose (R10619, EC 5.1.3.3). Catalysed by aldose 1-epimerase: galM (LA6_002955), mro (LA6_003245).
2) alpha-D-Galactose => alpha-D-Galactose 1-phosphate. Reaction R01092. No gene is listed for this step.
3) alpha-D-Galactose 1-phosphate + UDP-glucose <=> UDP-alpha-D-galactose + D-Glucose 1-phosphate. Reaction R00955. No gene is listed for this step.
4) UDP-alpha-D-galactose <=> UDP-glucose. UDP-glucose <=> UDP-alpha-D-galactose (R00291, EC 5.1.3.2). Catalysed by UDP-glucose 4-epimerase: galE_2 (LA6_005037).

Further reactions:
Galactitol => D-Tagatose. Galactitol + NAD+ <=> D-Tagatose + NADH + H+ (R02928, EC 1.1.1.16). Catalysed by galactitol 2-dehydrogenase / sorbitol dehydrogenase: polS_1 (LA6_000732).
D-Tagatose 6-phosphate <=> D-Tagatose 1,6-bisphosphate. D-Tagatose 6-phosphate + ATP <=> D-Tagatose 1,6-bisphosphate + ADP (R03236, EC 2.7.1.11). Catalysed by 6-phosphofructokinase 2: pfkB (LA6_001050).
D-Tagatose 6-phosphate <=> D-Tagatose 1,6-bisphosphate. CTP + D-Tagatose 6-phosphate <=> CDP + D-Tagatose 1,6-bisphosphate (R03237, EC 2.7.1.11). Catalysed by 6-phosphofructokinase 2: pfkB.
D-Tagatose 6-phosphate <=> D-Tagatose 1,6-bisphosphate. UTP + D-Tagatose 6-phosphate <=> UDP + D-Tagatose 1,6-bisphosphate (R03238, EC 2.7.1.11). Catalysed by 6-phosphofructokinase 2: pfkB.
D-Tagatose 6-phosphate <=> D-Tagatose 1,6-bisphosphate. ITP + D-Tagatose 6-phosphate <=> IDP + D-Tagatose 1,6-bisphosphate (R03239, EC 2.7.1.11). Catalysed by 6-phosphofructokinase 2: pfkB.
D-Tagatose 6-phosphate <=> D-Fructose 6-phosphate (R11623, EC 5.1.3.40). Catalysed by D-tagatose 6-phosphate 4-epimerase: kbaZ (LA6_000739).
alpha-D-Glucose <=> alpha-D-Glucose 6-phosphate. ATP + alpha-D-Glucose <=> ADP + alpha-D-Glucose 6-phosphate (R01786, EC 2.7.1.2). Catalysed by glucokinase: glk (LA6_004272).
alpha-D-Galactosyl-(1->3)-1D-myo-inositol <=> D-Galactose + myo-Inositol. alpha-D-Galactosyl-(1->3)-1D-myo-inositol + H2O <=> myo-Inositol + D-Galactose (R01194, EC 3.2.1.22). Catalysed by alpha-galactosidase: melA (LA6_001709).
Raffinose => Sucrose. Raffinose + H2O <=> D-Galactose + Sucrose (R01103, EC 3.2.1.22). Catalysed by alpha-galactosidase: melA.
Sucrose => D-Glucose + D-Fructose. Sucrose + H2O <=> D-Fructose + D-Glucose (R00801, EC 3.2.1.20). Catalysed by alpha-glucosidase: malL (LA6_004266).
Melibiose => D-Galactose + D-Glucose. Melibiose + H2O <=> D-Galactose + D-Glucose (R01101, EC 3.2.1.22). Catalysed by alpha-galactosidase: melA.
Stachyose => D-Galactose + Raffinose. Stachyose + H2O <=> Raffinose + D-Galactose (R03634, EC 3.2.1.22). Catalysed by alpha-galactosidase: melA.
D-Gal alpha 1->6D-Gal alpha 1->6D-Glucose => Melibiose + D-Galactose. D-Gal alpha 1->6D-Gal alpha 1->6D-Glucose + H2O <=> D-Galactose + Melibiose (R05549, EC 3.2.1.22). Catalysed by alpha-galactosidase: melA.
D-Glucose 1-phosphate <=> UDP-glucose. UTP + D-Glucose 1-phosphate <=> Diphosphate + UDP-glucose (R00289, EC 2.7.7.9). Catalysed by UTP--glucose-1-phosphate uridylyltransferase: gtaB (LA6_005038).
D-Glucose 1-phosphate <=> alpha-D-Glucose 6-phosphate (R00959, EC 5.4.2.2). Catalysed by phosphomannomutase / phosphoglucomutase: algC (LA6_003846).
3-beta-D-Galactosyl-sn-glycerol <=> Glycerol + D-Galactose. 3-beta-D-Galactosyl-sn-glycerol + H2O <=> D-Galactose + Glycerol (R01104, EC 3.2.1.22). Catalysed by alpha-galactosidase: melA.
Epimelibiose <=> D-Mannose + D-Galactose. Epimelibiose + H2O <=> D-Mannose + D-Galactose (R01329, EC 3.2.1.22). Catalysed by alpha-galactosidase: melA.
Melibiitol <=> D-Sorbitol + D-Galactose. Melibiitol + H2O <=> D-Sorbitol + D-Galactose (R02926, EC 3.2.1.22). Catalysed by alpha-galactosidase: melA.

Modules complete in this genome:
Galactonate degradation, De Ley-Doudoroff pathway, galactonate => glycerate-3P (M00552)
